A KEGG organism pathway
Organism: Cryptococcus neoformans var. grubii H99 (Eukaryotes > Fungi > Basidiomycetes > Tremellomycetes)
Projected from a reference pathway through KEGG orthologs, so not all of it need apply to this organism.

## Reaction sequence 1 (genes listed for only part of it)
(1) L-Lysine => N6-(L-1,3-Dicarboxypropyl)-L-lysine. N6-(L-1,3-Dicarboxypropyl)-L-lysine + NADP+ + H2O <=> L-Lysine + 2-Oxoglutarate + NADPH + H+ (R00716, EC 1.5.1.8). Catalysed by alpha-aminoadipic semialdehyde synthase: CNAG_00247.
(2) N6-(L-1,3-Dicarboxypropyl)-L-lysine <=> L-2-Aminoadipate 6-semialdehyde. N6-(L-1,3-Dicarboxypropyl)-L-lysine + NAD+ + H2O <=> L-Glutamate + L-2-Aminoadipate 6-semialdehyde + NADH + H+ (R02313, EC 1.5.1.9). Catalysed by alpha-aminoadipic semialdehyde synthase: CNAG_00247.
(3) L-2-Aminoadipate 6-semialdehyde => L-2-Aminoadipate. L-2-Aminoadipate 6-semialdehyde + NAD+ + H2O <=> L-2-Aminoadipate + NADH + H+ (R03102, EC 1.2.1.31). Catalysed by aldehyde dehydrogenase family 7 member A1: CNAG_00735. Alternatively: L-2-Aminoadipate 6-semialdehyde + NADP+ + H2O <=> L-2-Aminoadipate + NADPH + H+ (R03103, EC 1.2.1.31). Catalysed by aldehyde dehydrogenase family 7 member A1: CNAG_00735.
(4) L-2-Aminoadipate <=> 2-Oxoadipate. Reaction R01939. No gene is listed for this step.
(5) 2-Oxoadipate + Enzyme N6-(lipoyl)lysine => [Dihydrolipoyllysine-residue succinyltransferase] S-glutaryldihydrolipoyllysine. Reaction R01940 or R13166 then R13167. No gene is listed for this step.
(6) [Dihydrolipoyllysine-residue succinyltransferase] S-glutaryldihydrolipoyllysine => Glutaryl-CoA. Glutaryl-CoA + Enzyme N6-(dihydrolipoyl)lysine <=> CoA + [Dihydrolipoyllysine-residue succinyltransferase] S-glutaryldihydrolipoyllysine (R02571, EC 2.3.1.61). Catalysed by 2-oxoglutarate dehydrogenase E2 component (dihydrolipoamide succinyltransferase): CNAG_03596.
  Alternative to steps 5-6: 2-Oxoadipate => Glutaryl-CoA. 2-Oxoadipate + CoA + NAD+ <=> Glutaryl-CoA + CO2 + NADH + H+ (R01933, EC 1.2.1.-). Catalysed by dihydrolipoyl dehydrogenase: CNAG_07004; 2-oxoglutarate dehydrogenase E2 component (dihydrolipoamide succinyltransferase): CNAG_03596.
(7) New starting compound: Enzyme N6-(dihydrolipoyl)lysine => Enzyme N6-(lipoyl)lysine. Enzyme N6-(dihydrolipoyl)lysine + NAD+ <=> Enzyme N6-(lipoyl)lysine + NADH + H+ (R07618, EC 1.8.1.4). Catalysed by dihydrolipoyl dehydrogenase: CNAG_07004.
(8) From the product of step 6: Glutaryl-CoA => Crotonoyl-CoA. Glutaryl-CoA + Electron-transferring flavoprotein <=> Crotonoyl-CoA + Reduced electron-transferring flavoprotein + CO2 (R02488, EC 1.3.8.6). Catalysed by glutaryl-CoA dehydrogenase: CNAG_03275.
(9) Crotonoyl-CoA => (S)-3-Hydroxybutanoyl-CoA. (S)-3-Hydroxybutanoyl-CoA <=> Crotonoyl-CoA + H2O (R03026, EC 4.2.1.17). Catalysed by enoyl-CoA hydratase: CNAG_04531.
(10) (S)-3-Hydroxybutanoyl-CoA <=> Acetoacetyl-CoA. (S)-3-Hydroxybutanoyl-CoA + NAD+ <=> Acetoacetyl-CoA + NADH + H+ (R01975, EC 1.1.1.35). Catalysed by 3-hydroxyacyl-CoA dehydrogenase: CNAG_00861, CNAG_04308, CNAG_04553, CNAG_05378.

## Further reactions
  5-Oxopentanoate <=> Glutarate. 5-Oxopentanoate + NAD+ + H2O <=> Glutarate + NADH + H+ (R02401, EC 1.2.1.20). Catalysed by succinate-semialdehyde dehydrogenase / glutarate-semialdehyde dehydrogenase: CNAG_01027, CNAG_04467.
  Acetoacetyl-CoA => Acetyl-CoA. 2 Acetyl-CoA <=> CoA + Acetoacetyl-CoA (R00238, EC 2.3.1.9). Catalysed by acetyl-CoA C-acetyltransferase: CNAG_02918.
  L-Lysine => N6-(L-1,3-Dicarboxypropyl)-L-lysine. N6-(L-1,3-Dicarboxypropyl)-L-lysine + NAD+ + H2O <=> L-Lysine + 2-Oxoglutarate + NADH + H+ (R00715, EC 1.5.1.7). Catalysed by saccharopine dehydrogenase (NAD+, L-lysine forming): CNAG_06849.
  N6-(L-1,3-Dicarboxypropyl)-L-lysine <=> L-2-Aminoadipate 6-semialdehyde. N6-(L-1,3-Dicarboxypropyl)-L-lysine + NADP+ + H2O <=> L-Glutamate + L-2-Aminoadipate 6-semialdehyde + NADPH + H+ (R02315, EC 1.5.1.10). Catalysed by spermidine synthase / saccharopine dehydrogenase (NADP+, L-glutamate-forming): CNAG_03476.
  L-Pipecolate => (S)-2,3,4,5-Tetrahydropyridine-2-carboxylate. L-Pipecolate + Oxygen <=> (S)-2,3,4,5-Tetrahydropyridine-2-carboxylate + Hydrogen peroxide (R02204, EC 1.5.3.7). Catalysed by sarcosine oxidase / L-pipecolate oxidase: CNAG_06777, CNAG_02984, CNAG_05115, CNAG_04946, CNAG_06266, CNAG_05346.
  Protein lysine => Protein N6-methyl-L-lysine. Protein lysine + S-Adenosyl-L-methionine <=> Protein N6-methyl-L-lysine + S-Adenosyl-L-homocysteine (R03875, EC 2.1.1.354, 2.1.1.355, 2.1.1.357, 2.1.1.359, 2.1.1.360). Catalysed by [histone H3]-lysine9 N-trimethyltransferase SUV39H: CNAG_05404; [histone H3]-lysine4 N-trimethyltransferase SETD1: CNAG_01243; [histone H3]-lysine79 N-trimethyltransferase: CNAG_01882; [histone H3]-lysine36 N-dimethyltransferase SETMAR: CNAG_05423; [histone H3]-lysine36 N-trimethyltransferase: CNAG_03188.
  Protein N6-methyl-L-lysine => Protein N6,N6-dimethyl-L-lysine. S-Adenosyl-L-methionine + Protein N6-methyl-L-lysine <=> S-Adenosyl-L-homocysteine + Protein N6,N6-dimethyl-L-lysine (R04866, EC 2.1.1.354, 2.1.1.355, 2.1.1.357, 2.1.1.359, 2.1.1.360, 2.1.1.362). Catalysed by [histone H3]-lysine9 N-trimethyltransferase SUV39H: CNAG_05404; [histone H3]-lysine4 N-trimethyltransferase SETD1: CNAG_01243; [histone H3]-lysine79 N-trimethyltransferase: CNAG_01882; [histone H4]-N-methyl-L-lysine20 N-methyltransferase: CNAG_02749; [histone H3]-lysine36 N-dimethyltransferase SETMAR: CNAG_05423; [histone H3]-lysine36 N-trimethyltransferase: CNAG_03188.
  Protein N6,N6-dimethyl-L-lysine => Protein N6,N6,N6-trimethyl-L-lysine. S-Adenosyl-L-methionine + Protein N6,N6-dimethyl-L-lysine <=> S-Adenosyl-L-homocysteine + Protein N6,N6,N6-trimethyl-L-lysine (R04867, EC 2.1.1.354, 2.1.1.355, 2.1.1.359, 2.1.1.360). Catalysed by [histone H3]-lysine9 N-trimethyltransferase SUV39H: CNAG_05404; [histone H3]-lysine4 N-trimethyltransferase SETD1: CNAG_01243; [histone H3]-lysine79 N-trimethyltransferase: CNAG_01882; [histone H3]-lysine36 N-trimethyltransferase: CNAG_03188.
  N6,N6,N6-Trimethyl-L-lysine => (3S)-3-Hydroxy-N6,N6,N6-trimethyl-L-lysine. N6,N6,N6-Trimethyl-L-lysine + 2-Oxoglutarate + Oxygen <=> (3S)-3-Hydroxy-N6,N6,N6-trimethyl-L-lysine + Succinate + CO2 (R03451, EC 1.14.11.8). Catalysed by trimethyllysine dioxygenase: CNAG_05675.
  4-Trimethylammoniobutanal => 4-Trimethylammoniobutanoate. 4-Trimethylammoniobutanal + NAD+ + H2O <=> 4-Trimethylammoniobutanoate + NADH + H+ (R03283, EC 1.2.1.3). Catalysed by aldehyde dehydrogenase (NAD+): CNAG_05113, CNAG_01078, CNAG_06628, CNAG_06010, CNAG_06018; aldehyde dehydrogenase family 7 member A1: CNAG_00735.
  4-Trimethylammoniobutanoate => Carnitine. 4-Trimethylammoniobutanoate + 2-Oxoglutarate + Oxygen <=> Carnitine + Succinate + CO2 (R02397, EC 1.14.11.1). Catalysed by gamma-butyrobetaine dioxygenase: CNAG_00403.

## Compounds on the reference map, across all species
Acetyl-CoA; 2-Oxoglutarate; Glycine; Succinate; L-Lysine; Thiamin diphosphate; Butanoyl-CoA; Acetoacetate; 2-Oxoadipate; Acetoacetyl-CoA; L-Pipecolate; 5-Aminopentanoate; N6-(L-1,3-Dicarboxypropyl)-L-lysine; (S)-2,3,4,5-Tetrahydropyridine-2-carboxylate; Carnitine; Glutarate; Glutaryl-CoA; D-Lysine; Crotonoyl-CoA; L-2-Aminoadipate; 5-Aminopentanamide; (R)-2-Hydroxyglutarate; (3S)-3,6-Diaminohexanoate; (S)-3-Hydroxybutanoyl-CoA; 4-Trimethylammoniobutanal; 4-Trimethylammoniobutanoate; (3S,5S)-3,5-Diaminohexanoate; Procollagen 5-hydroxy-L-lysine; (3S)-3-Hydroxy-N6,N6,N6-trimethyl-L-lysine; Cadaverine; Protein lysine; N6-Acetyl-L-lysine; 5-Acetamidopentanoate; (S)-2-Hydroxyglutarate; 6-Amino-2-oxohexanoate; 5-Oxopentanoate; 5-Phosphooxy-L-lysine; (S)-5-Amino-3-oxohexanoic acid; N6,N6,N6-Trimethyl-L-lysine; D-Lysopine; L-2-Aminoadipate 6-semialdehyde; Delta1-Piperideine-2-carboxylate; 5-(D-Galactosyloxy)-L-lysine-procollagen; (2R,5S)-2,5-Diaminohexanoate; L-3-Aminobutyryl-CoA; Protein N6-methyl-L-lysine; Protein N6,N6-dimethyl-L-lysine; Protein N6,N6,N6-trimethyl-L-lysine; 6-Acetamido-2-oxohexanoate; 2-Amino-5-oxohexanoate; [Dihydrolipoyllysine-residue succinyltransferase] S-glutaryldihydrolipoyllysine; 5-Aminopentanal; Enzyme N6-(lipoyl)lysine; Enzyme N6-(dihydrolipoyl)lysine; L-Hydroxylysine; 4-Carboxy-1-hydroxybutyryl-ThPP

The pathway described above: Lysine degradation - Cryptococcus neoformans var. grubii H99
KEGG pathway cng00310
Class: Metabolism > Amino acid metabolism

## Related pathways
  Citrate cycle (TCA cycle); Lysine biosynthesis; Biotin metabolism
